Glycoside Hydrolase family GH30_4
=================================

CAZy family.
Mechanism: Retaining e
Clan: GH-A
3D Structure Status: ( β / α ) 8 barrel
Catalytic Nucleophile/Base: Glu (experimental)
Catalytic Proton Donor: Glu (inferred)
Note: Following St John et al. [FEBS Letters 584:4435-4441 (2010); PMID: 20932833] several GH5 subfamilies have been reassigned to GH30. The subfamilies in GH30 are now indicated.

Activities (name, then the residues and bonds around the reacting bond, then the reactant):
EC 3.2.1.38: b-fucosidase [bDFucp 1,X alcohol H2O
Characterized enzymes:
β-D-fucosidase A (FucA; PbFucA; Pb280; ORF0280; PBR_0285), EC 3.2.1.38 - Segatella baroniae B14; GenBank EFI72736.1; UniProt D8DV06
β-D-fucosidase B (FucB; PbFucB; Pb281; ORF0281; PBR_0286), EC 3.2.1.38 - Segatella baroniae B14; GenBank EFI72737.1; UniProt D8DV07